Organism: Phyllobacterium zundukense. Proteins placed by automatic annotation (unreviewed entries).

Sub-pathway: L-valine from pyruvate
Step 1 of 4: acetolactate synthase (EC 2.2.1.6). Genes: B5P45_05310 (A0A2N9W2I3), B5P45_05315 (A0A2N9W2I4)
  2 pyruvate + H(+) = (2S)-2-acetolactate + CO2 [RHEA:25249]
Step 2 of 4: ketol-acid reductoisomerase (NADP(+)) (EC 1.1.1.86); ketol-acid reductoisomerase [NAD(P)(+)] (EC 1.1.1.383). Genes: ilvC (B5P45_05255, A0A2N9W2H3)
  (2R)-2,3-dihydroxy-3-methylbutanoate + NADP(+) = (2S)-2-acetolactate + NADPH + H(+) [RHEA:22068]
  (2R,3R)-2,3-dihydroxy-3-methylpentanoate + NADP(+) = (S)-2-ethyl-2-hydroxy-3-oxobutanoate + NADPH + H(+) [RHEA:13493]
Step 3 of 4: dihydroxy-acid dehydratase (EC 4.2.1.9). Genes: ilvD (B5P45_25785, A0A2N9VSF9)
  (2R)-2,3-dihydroxy-3-methylbutanoate = 3-methyl-2-oxobutanoate + H2O [RHEA:24809]
  (2R,3R)-2,3-dihydroxy-3-methylpentanoate = (S)-3-methyl-2-oxopentanoate + H2O [RHEA:27694]
Step 3 of 4: dihydroxy-acid dehydratase (EC 4.2.1.9). Genes: ilvD (B5P45_20285, A0A2N9VTH5)
  (2R,3R)-2,3-dihydroxy-3-methylpentanoate = (S)-3-methyl-2-oxopentanoate + H2O [RHEA:27694]
  (2R)-2,3-dihydroxy-3-methylbutanoate = 3-methyl-2-oxobutanoate + H2O [RHEA:24809]
Step 4 of 4: branched-chain-amino-acid transaminase (EC 2.6.1.42). Genes: ilvE (B5P45_10755, A0A2N9VZC6)
  L-leucine + 2-oxoglutarate = 4-methyl-2-oxopentanoate + L-glutamate [RHEA:18321]
  L-valine + 2-oxoglutarate = 3-methyl-2-oxobutanoate + L-glutamate [RHEA:24813]
  L-isoleucine + 2-oxoglutarate = (S)-3-methyl-2-oxopentanoate + L-glutamate [RHEA:24801]
Step 4 of 4: branched-chain-amino-acid transaminase (EC 2.6.1.42). Genes: ilvE (B5P45_12475, A0A2N9VYU3)
  L-isoleucine + 2-oxoglutarate = (S)-3-methyl-2-oxopentanoate + L-glutamate [RHEA:24801]
  L-valine + 2-oxoglutarate = 3-methyl-2-oxobutanoate + L-glutamate [RHEA:24813]
  L-leucine + 2-oxoglutarate = 4-methyl-2-oxopentanoate + L-glutamate [RHEA:18321]

Pathway: L-valine biosynthesis (amino-acid biosynthesis) in Phyllobacterium zundukense.
